Glutamine biosynthesis in Varunaivibrio sulfuroxidans TC8

Genome GCF_029318635.1 (Alphaproteobacteria); 5 of 6 orthologous groups present.

- GlnA, Glutamine synthetase (COG0174; EC 6.3.1.2): P3M64_RS02375 (WP_132938267.1, 474 aa), P3M64_RS12390 (WP_132938409.1, 456 aa), P3M64_RS12460 (WP_132938396.1, 446 aa), P3M64_RS12490 (WP_243644727.1, 458 aa)
  L-glutamate + NH4(+) + ATP = L-glutamine + ADP + phosphate + H(+)
- GltB1, Glutamate synthase domain 1 (COG0067; EC 1.4.1.13): P3M64_RS07525 (WP_132939332.1, 1553 aa)
  2 L-glutamate + NADP(+) = L-glutamine + 2-oxoglutarate + NADPH + H(+)
- GltB2, Glutamate synthase domain 2 (COG0069; EC 1.4.1.13): P3M64_RS07525 (WP_132939332.1, 1553 aa), P3M64_RS12340 (WP_132938418.1, 536 aa)
  2 L-glutamate + NADP(+) = L-glutamine + 2-oxoglutarate + NADPH + H(+)
- GltB3, Glutamate synthase domain 3 (COG0070; EC 1.4.1.13): P3M64_RS07525 (WP_132939332.1, 1553 aa)
  2 L-glutamate + NADP(+) = L-glutamine + 2-oxoglutarate + NADPH + H(+)
- GltD, NADPH-dependent glutamate synthase small chain (COG0493; EC 1.4.1.13): P3M64_RS01015 (WP_132940026.1, 646 aa), P3M64_RS07520 (WP_243644785.1, 480 aa), P3M64_RS10190 (WP_132937449.1, 600 aa), P3M64_RS10820 (WP_132939942.1, 1160 aa)
  2 L-glutamate + NADP(+) = L-glutamine + 2-oxoglutarate + NADPH + H(+)
Not found in this genome: GdhA (COG0334)
